Pathway: Glutathione metabolism - Rossellomorea sp. y25
KEGG pathway ross00480
Organism: Rossellomorea sp. y25 (Prokaryotes > Bacteria > Bacilli > Rossellomorea)
The steps and any description are KEGG's general ones. This genome's genes are matched to them by orthology.
Class: Metabolism > Metabolism of other amino acids

Reactions:
5-Oxoproline => L-Glutamate. ATP + 5-Oxoproline + 2 H2O <=> ADP + Orthophosphate + L-Glutamate (R00251, EC 3.5.2.9). Catalysed by 5-oxoprolinase (ATP-hydrolysing) subunit A: V2W31_12970.
Glutathione => Glutathione disulfide. Hydrogen peroxide + 2 Glutathione <=> Glutathione disulfide + 2 H2O (R00274, EC 1.11.1.9). Catalysed by glutathione peroxidase: V2W31_00070.
Cys-Gly => Glycine + L-Cysteine. Cys-Gly + H2O <=> L-Cysteine + Glycine (R00899, EC 3.4.11.1). Catalysed by leucyl aminopeptidase: V2W31_19055.
R-S-Cysteinylglycine => S-Substituted L-cysteine + Glycine. R-S-Cysteinylglycine + H2O <=> S-Substituted L-cysteine + Glycine (R04951, EC 3.4.11.1). Catalysed by leucyl aminopeptidase: V2W31_19055.
NADP+ => NADPH. Isocitrate + NADP+ <=> 2-Oxoglutarate + CO2 + NADPH + H+ (R00267, EC 1.1.1.42). Catalysed by isocitrate dehydrogenase: icd (V2W31_16930).
NADP+ => NADPH. 6-Phospho-D-gluconate + NADP+ <=> D-Ribulose 5-phosphate + CO2 + NADPH + H+ (R01528, EC 1.1.1.44). Catalysed by 6-phosphogluconate dehydrogenase: gndA (V2W31_08515), gndA (V2W31_14695).
NADP+ => NADPH. beta-D-Glucose 6-phosphate + NADP+ <=> D-Glucono-1,5-lactone 6-phosphate + NADPH + H+ (R02736, EC 1.1.1.363, 1.1.1.49). Catalysed by glucose-6-phosphate 1-dehydrogenase: zwf (V2W31_14670).
Putrescine => Spermidine. S-Adenosylmethioninamine + Putrescine <=> 5'-Methylthioadenosine + Spermidine (R01920, EC 2.5.1.16). Catalysed by spermidine synthase: speE (V2W31_22290).
Cadaverine => Aminopropylcadaverine. S-Adenosylmethioninamine + Cadaverine <=> 5'-Methylthioadenosine + Aminopropylcadaverine (R08359, EC 2.5.1.16). Catalysed by spermidine synthase: speE.
